Transport, periplasmatic in Porphyromonas endodontalis ATCC 35406 (part 1 of 2)
Subsystem of AGORA2 Porphyromonas endodontalis ATCC 35406, a genome-scale metabolic model of Porphyromonas endodontalis ATCC 35406, version 2.01. It holds 279 reactions.
Reactions are grouped by the subsystem they have in other AGORA2 strains.

reaction | equation | compartment | EC | gene rule | PMID
2-Demethylmenaquinone 8 diffusion extracellular to periplasm | 2-Demethylmenaquinone 8 [extracellular] <=> 2-Demethylmenaquinone 8 [periplasm] | several | - | - | -
2-Demethylmenaquinone 8 uptake via ABC transporter, periplasmatic | 2-Demethylmenaquinone 8 [periplasm] + ATP [cytoplasm] + H2O [cytoplasm] => 2-Demethylmenaquinone 8 [cytoplasm] + ADP [cytoplasm] + H+ [cytoplasm] + phosphate [cytoplasm] | several | - | - | -
4-Aminobutanoate diffusion extracellular to periplasm | 4-Aminobutanoate [extracellular] <=> 4-Aminobutanoate [periplasm] | several | - | - | -
Transport of 4-Aminobutyrate  via Proton Symport, Reversible, periplasmatic | 4-Aminobutanoate [periplasm] + H+ [periplasm] <=> 4-Aminobutanoate [cytoplasm] + H+ [cytoplasm] | several | - | - | -
4-Aminobenzoate diffusion extracellular to periplasm | 4-Aminobenzoate [extracellular] <=> 4-Aminobenzoate [periplasm] | several | - | - | -
4-aminobenzoic acid transport via proton symport, periplasmatic | 4-Aminobenzoate [periplasm] + H+ [periplasm] => 4-Aminobenzoate [cytoplasm] + H+ [cytoplasm] | several | - | - | -
7-Aminoclonazepam diffusion extracellular to periplasm | 7-Aminoclonazepam [extracellular] <=> 7-Aminoclonazepam [periplasm] | several | - | - | -
7-Aminoclonazepam transport, reversible, hypothetical reaction, periplasmatic | 7-Aminoclonazepam [periplasm] <=> 7-Aminoclonazepam [cytoplasm] | several | - | - | -
N-acetyl-D-glucosamine diffusion extracellular to periplasm | N-acetyl-D-glucosamine [extracellular] <=> N-acetyl-D-glucosamine [periplasm] | several | - | - | -
acgam[c] transport via proton symport, periplasmatic | N-acetyl-D-glucosamine [periplasm] + H+ [periplasm] <=> N-acetyl-D-glucosamine [cytoplasm] + H+ [cytoplasm] | several | - | - | -
acetate diffusion extracellular to periplasm | Acetate [extracellular] <=> Acetate [periplasm] | several | - | - | -
acetate transporter, periplasmatic | Acetate [periplasm] <=> Acetate [cytoplasm] | several | - | - | -
Adenine diffusion extracellular to periplasm | Adenine [extracellular] <=> Adenine [periplasm] | several | - | - | -
adenine transport in via proton symport, periplasmatic | Adenine [periplasm] + H+ [periplasm] => Adenine [cytoplasm] + H+ [cytoplasm] | several | - | - | -
Adenosine diffusion extracellular to periplasm | Adenosine [extracellular] <=> Adenosine [periplasm] | several | - | - | -
Adenosine Transport Cnt3, periplasmatic | Adenosine [periplasm] + H+ [periplasm] <=> Adenosine [cytoplasm] + H+ [cytoplasm] | several | - | - | -
Adenosylcobalamin diffusion extracellular to periplasm | Adenosylcobalamin [extracellular] <=> Adenosylcobalamin [periplasm] | several | - | - | -
Adenosylcobalamin transport via ABC system, periplasmatic | Adenosylcobalamin [periplasm] + ATP [cytoplasm] + H2O [cytoplasm] => Adenosylcobalamin [cytoplasm] + ADP [cytoplasm] + H+ [cytoplasm] + phosphate [cytoplasm] | several | - | - | -
L-alanyl-L-aspartate diffusion extracellular to periplasm | L-alanyl-L-aspartate [extracellular] <=> L-alanyl-L-aspartate [periplasm] | several | - | - | -
L-alanyl-L-aspartate transport via ABC system, periplasmatic | L-alanyl-L-aspartate [periplasm] + ATP [cytoplasm] + H2O [cytoplasm] => ADP [cytoplasm] + L-alanyl-L-aspartate [cytoplasm] + H+ [cytoplasm] + phosphate [cytoplasm] | several | - | - | -
L-alanyl-L-glutamine diffusion extracellular to periplasm | L-alanyl-L-glutamine [extracellular] <=> L-alanyl-L-glutamine [periplasm] | several | - | - | -
L-alanyl-L-glutamine transport via ABC system, periplasmatic | L-alanyl-L-glutamine [periplasm] + ATP [cytoplasm] + H2O [cytoplasm] => ADP [cytoplasm] + L-alanyl-L-glutamine [cytoplasm] + H+ [cytoplasm] + phosphate [cytoplasm] | several | - | - | -
L-alanyl-L-glutamate diffusion extracellular to periplasm | L-alanyl-L-glutamate [extracellular] <=> L-alanyl-L-glutamate [periplasm] | several | - | - | -
L-alanyl-L-glutamate transport via ABC system, periplasmatic | L-alanyl-L-glutamate [periplasm] + ATP [cytoplasm] + H2O [cytoplasm] => ADP [cytoplasm] + L-alanyl-L-glutamate [cytoplasm] + H+ [cytoplasm] + phosphate [cytoplasm] | several | - | - | -
L-alanylglycine diffusion extracellular to periplasm | L-alanylglycine [extracellular] <=> L-alanylglycine [periplasm] | several | - | - | -
L-alanylglycine transport via ABC system, periplasmatic | L-alanylglycine [periplasm] + ATP [cytoplasm] + H2O [cytoplasm] => ADP [cytoplasm] + L-alanylglycine [cytoplasm] + H+ [cytoplasm] + phosphate [cytoplasm] | several | - | - | -
L-alanyl-L-histidine diffusion extracellular to periplasm | L-alanyl-L-histidine [extracellular] <=> L-alanyl-L-histidine [periplasm] | several | - | - | -
L-alanyl-L-histidine transport via ABC system, periplasmatic | L-alanyl-L-histidine [periplasm] + ATP [cytoplasm] + H2O [cytoplasm] => ADP [cytoplasm] + L-alanyl-L-histidine [cytoplasm] + H+ [cytoplasm] + phosphate [cytoplasm] | several | - | - | -
L-alanyl-L-leucine diffusion extracellular to periplasm | L-alanyl-L-leucine [extracellular] <=> L-alanyl-L-leucine [periplasm] | several | - | - | -
L-alanyl-L-leucine transport via ABC system, periplasmatic | L-alanyl-L-leucine [periplasm] + ATP [cytoplasm] + H2O [cytoplasm] => ADP [cytoplasm] + L-alanyl-L-leucine [cytoplasm] + H+ [cytoplasm] + phosphate [cytoplasm] | several | - | - | -
L-alanyl-L-threonine diffusion extracellular to periplasm | L-alanyl-L-threonine [extracellular] <=> L-alanyl-L-threonine [periplasm] | several | - | - | -
L-alanyl-L-threonine transport via ABC system, periplasmatic | L-alanyl-L-threonine [periplasm] + ATP [cytoplasm] + H2O [cytoplasm] => ADP [cytoplasm] + L-alanyl-L-threonine [cytoplasm] + H+ [cytoplasm] + phosphate [cytoplasm] | several | - | - | -
L-alanine diffusion extracellular to periplasm | L-alanine [extracellular] <=> L-alanine [periplasm] | several | - | - | -
L-Alanine Reversible Transport via Proton Symport, periplasmatic | L-alanine [periplasm] + H+ [periplasm] <=> L-alanine [cytoplasm] + H+ [cytoplasm] | several | - | - | -
7-Amino Nitrozepam diffusion extracellular to periplasm | 7-Amino Nitrozepam [extracellular] <=> 7-Amino Nitrozepam [periplasm] | several | - | - | -
7-Amino Nitrozepam transport, reversible, hypothetical reaction, periplasmatic | 7-Amino Nitrozepam [periplasm] <=> 7-Amino Nitrozepam [cytoplasm] | several | - | - | -
D-Arabinose diffusion extracellular to periplasm | D-Arabinose [extracellular] <=> D-Arabinose [periplasm] | several | - | - | -
D-Arabinose transport via proton symport, periplasmatic | D-Arabinose [periplasm] + H+ [periplasm] <=> D-Arabinose [cytoplasm] + H+ [cytoplasm] | several | - | - | -
L-arginine diffusion extracellular to periplasm | L-arginine [extracellular] <=> L-arginine [periplasm] | several | - | - | -
L-arganine reversible transport via proton symport, periplasmatic | L-arginine [periplasm] + H+ [periplasm] <=> L-arginine [cytoplasm] + H+ [cytoplasm] | several | - | - | -
L-asparagine diffusion extracellular to periplasm | L-asparagine [extracellular] <=> L-asparagine [periplasm] | several | - | - | -
L-asparagine reversible transport via proton symport, periplasmatic | L-asparagine [periplasm] + H+ [periplasm] <=> L-asparagine [cytoplasm] + H+ [cytoplasm] | several | - | - | -
L-aspartate diffusion extracellular to periplasm | L-aspartate [extracellular] <=> L-aspartate [periplasm] | several | - | - | -
L-aspartate reversible transport via proton symport, periplasmatic | L-aspartate [periplasm] + H+ [periplasm] <=> L-aspartate [cytoplasm] + H+ [cytoplasm] | several | - | - | -
Brivudine diffusion extracellular to periplasm | Brivudine [extracellular] <=> Brivudine [periplasm] | several | - | - | -
Brivudine transport in via proton symport, periplasmatic | Brivudine [periplasm] + H+ [periplasm] => Brivudine [cytoplasm] + H+ [cytoplasm] | several | - | - | -
Biotin diffusion extracellular to periplasm | Biotin [extracellular] <=> Biotin [periplasm] | several | - | - | -
butyrate diffusion extracellular to periplasm | Butyrate [extracellular] <=> Butyrate [periplasm] | several | - | - | -
Butyrate Transport via Proton Symport, Reversible, periplasmatic | Butyrate [periplasm] + H+ [periplasm] <=> Butyrate [cytoplasm] + H+ [cytoplasm] | several | - | - | -
(E)-5-(2-Bromovinyl)Uracil export, periplasmatic | (E)-5-(2-Bromovinyl)Uracil [cytoplasm] => (E)-5-(2-Bromovinyl)Uracil [periplasm] | several | - | - | -
(E)-5-(2-Bromovinyl)Uracil diffusion extracellular to periplasm | (E)-5-(2-Bromovinyl)Uracil [extracellular] <=> (E)-5-(2-Bromovinyl)Uracil [periplasm] | several | - | - | -
calcium(2+) diffusion extracellular to periplasm | calcium(2+) [extracellular] <=> calcium(2+) [periplasm] | several | 3.6.3.8 | - | -
Calcium transport via proton antiport, irreversible, periplasmatic | calcium(2+) [periplasm] + H+ [cytoplasm] => calcium(2+) [cytoplasm] + H+ [periplasm] | several | - | - | -
Cob(I)alamin diffusion extracellular to periplasm | Cob(I)alamin [extracellular] <=> Cob(I)alamin [periplasm] | several | - | - | -
Cob(1)alamin transport via ABC system, periplasmatic | ATP [cytoplasm] + Cob(I)alamin [periplasm] + H2O [cytoplasm] => ADP [cytoplasm] + Cob(I)alamin [cytoplasm] + H+ [cytoplasm] + phosphate [cytoplasm] | several | 3.6.3.33 | - | -
Cob(II)alamin diffusion extracellular to periplasm | Cob(II)alamin [extracellular] <=> Cob(II)alamin [periplasm] | several | - | - | -
Cob(II)alamin transport via ABC system, periplasmatic | ATP [cytoplasm] + Cob(II)alamin [periplasm] + H2O [cytoplasm] => ADP [cytoplasm] + Cob(II)alamin [cytoplasm] + H+ [cytoplasm] + phosphate [cytoplasm] | several | - | - | -
cadmium transport out via ABC system, periplasmatic | ATP [cytoplasm] + Cadmium [cytoplasm] + H2O [cytoplasm] => ADP [cytoplasm] + Cadmium [periplasm] + H+ [cytoplasm] + phosphate [cytoplasm] | several | - | - | -
cadmium transport out via antiport, reversible, periplasmatic | Cadmium [cytoplasm] + H+ [periplasm] + potassium [periplasm] <=> Cadmium [periplasm] + H+ [cytoplasm] + potassium [cytoplasm] | several | - | - | -
Cadmium diffusion extracellular to periplasm | Cadmium [extracellular] <=> Cadmium [periplasm] | several | - | - | -
potassium transport via uniport reversible (facilitated diffusion), periplasmatic | potassium [periplasm] <=> potassium [cytoplasm] | several | - | - | -
potassium proton antiporter irreversible, periplasmatic | H+ [periplasm] + potassium [cytoplasm] => H+ [cytoplasm] + potassium [periplasm] | several | - | - | -
potassium diffusion extracellular to periplasm | potassium [extracellular] <=> potassium [periplasm] | several | - | - | -
ZN2t4, periplasmatic | H+ [periplasm] + potassium [periplasm] + Zinc [cytoplasm] <=> H+ [cytoplasm] + potassium [cytoplasm] + Zinc [periplasm] | several | - | - | -
Zinc diffusion extracellular to periplasm | Zinc [extracellular] <=> Zinc [periplasm] | several | - | - | -
L-cysteinylglycine diffusion extracellular to periplasm | L-cysteinylglycine [extracellular] <=> L-cysteinylglycine [periplasm] | several | - | - | -
L-cysteinylglycine transport via ABC system, periplasmatic | ATP [cytoplasm] + L-cysteinylglycine [periplasm] + H2O [cytoplasm] => ADP [cytoplasm] + L-cysteinylglycine [cytoplasm] + H+ [cytoplasm] + phosphate [cytoplasm] | several | - | - | -
Chloramphenicol diffusion extracellular to periplasm | Chloramphenicol [extracellular] <=> Chloramphenicol [periplasm] | several | - | - | -
Chloramphenicol transport, reversible, hypothetical reaction, periplasmatic | Chloramphenicol [periplasm] <=> Chloramphenicol [cytoplasm] | several | - | - | -
Cholesterol uptake (extracellular), periplasmatic | cholesterol [periplasm] => cholesterol [cytoplasm] | several | - | - | -
Citrate diffusion extracellular to periplasm | Citrate [extracellular] <=> Citrate [periplasm] | several | - | - | -
Active Transport, periplasmatic | Citrate [periplasm] + H+ [periplasm] <=> Citrate [cytoplasm] + H+ [cytoplasm] | several | - | - | -
Chloride diffusion extracellular to periplasm | Chloride [extracellular] <=> Chloride [periplasm] | several | - | - | -
Major Facilitator(MFS) TCDB:2.A.1.14.6, periplasmatic | Chloride [periplasm] <=> Chloride [cytoplasm] | several | - | - | -
carbon dioxide diffusion extracellular to periplasm | CO2 [extracellular] <=> CO2 [periplasm] | several | - | - | -
CO2 Transporter via Diffusion, periplasmatic | CO2 [periplasm] <=> CO2 [cytoplasm] | several | - | - | -
Co2+ diffusion extracellular to periplasm | Co2+ [extracellular] <=> Co2+ [periplasm] | several | - | - | -
Cobalt transport via ABC system, periplasmatic | ATP [cytoplasm] + Co2+ [periplasm] + H2O [cytoplasm] => ADP [cytoplasm] + Co2+ [cytoplasm] + H+ [cytoplasm] + phosphate [cytoplasm] | several | - | - | -
chromate transport out via proton antiport, periplasmatic | chromate [cytoplasm] + H+ [periplasm] <=> chromate [periplasm] + H+ [cytoplasm] | several | - | - | -
chromate diffusion extracellular to periplasm | chromate [extracellular] <=> chromate [periplasm] | several | - | - | -
Cu2+ diffusion extracellular to periplasm | Cu2+ [extracellular] <=> Cu2+ [periplasm] | several | - | - | -
Copper transport via ABC system, periplasmatic | ATP [cytoplasm] + Cu2+ [periplasm] + H2O [cytoplasm] => ADP [cytoplasm] + Cu2+ [cytoplasm] + H+ [cytoplasm] + phosphate [cytoplasm] | several | - | - | -
Copper export via ATPase, periplasmatic | ATP [cytoplasm] + Cu2+ [cytoplasm] + H2O [cytoplasm] => ADP [cytoplasm] + Cu2+ [periplasm] + H+ [cytoplasm] + phosphate [cytoplasm] | several | - | - | -
L-cysteine diffusion extracellular to periplasm | L-cysteine [extracellular] <=> L-cysteine [periplasm] | several | - | - | -
L-cysteine reversible transport via proton symport, periplasmatic | L-cysteine [periplasm] + H+ [periplasm] <=> L-cysteine [cytoplasm] + H+ [cytoplasm] | several | - | - | -
Cytidine diffusion extracellular to periplasm | Cytidine [extracellular] <=> Cytidine [periplasm] | several | - | - | -
Cytidine Transport in via Proton Symport, Reversible, periplasmatic | Cytidine [periplasm] + H+ [periplasm] <=> Cytidine [cytoplasm] + H+ [cytoplasm] | several | - | - | -
Clonazepam diffusion extracellular to periplasm | Clonazepam [extracellular] <=> Clonazepam [periplasm] | several | - | - | -
Clonazepam transport, reversible, hypothetical reaction, periplasmatic | Clonazepam [periplasm] <=> Clonazepam [cytoplasm] | several | - | - | -
2-deoxyadenosine diffusion extracellular to periplasm | 2-deoxyadenosine [extracellular] <=> 2-deoxyadenosine [periplasm] | several | - | - | -
deoxyadenosine transport in via proton symport reversible, periplasmatic | 2-deoxyadenosine [periplasm] + H+ [periplasm] <=> 2-deoxyadenosine [cytoplasm] + H+ [cytoplasm] | several | - | - | -
Deoxycytidine diffusion extracellular to periplasm | Deoxycytidine [extracellular] <=> Deoxycytidine [periplasm] | several | - | - | -
deoxycytidine transport in via proton symport reversible, periplasmatic | Deoxycytidine [periplasm] + H+ [periplasm] <=> Deoxycytidine [cytoplasm] + H+ [cytoplasm] | several | - | - | -
Gemcitabine diffusion extracellular to periplasm | Gemcitabine [extracellular] <=> Gemcitabine [periplasm] | several | - | - | -
Gemcitabine (2,2-difluorodeoxycytidine) Purine nucleoside ABC transporter, periplasmatic | ATP [cytoplasm] + Gemcitabine [periplasm] + H2O [cytoplasm] => ADP [cytoplasm] + Gemcitabine [cytoplasm] + H+ [cytoplasm] + phosphate [cytoplasm] | several | - | - | -
2,2-Difluorodeoxyuridine export, periplasmatic | 2,2-Difluorodeoxyuridine [cytoplasm] => 2,2-Difluorodeoxyuridine [periplasm] | several | - | - | -
2,2-Difluorodeoxyuridine diffusion extracellular to periplasm | 2,2-Difluorodeoxyuridine [extracellular] <=> 2,2-Difluorodeoxyuridine [periplasm] | several | - | - | -
Deoxyguanosine diffusion extracellular to periplasm | Deoxyguanosine [extracellular] <=> Deoxyguanosine [periplasm] | several | - | - | -
deoxyguanosine transport in via proton symport, periplasmatic | Deoxyguanosine [periplasm] + H+ [periplasm] => Deoxyguanosine [cytoplasm] + H+ [cytoplasm] | several | - | - | -
1,4-Dihydroxy-2-naphthoate diffusion extracellular to periplasm | 1,4-Dihydroxy-2-naphthoate [extracellular] <=> 1,4-Dihydroxy-2-naphthoate [periplasm] | several | - | - | -
Transport of 1,4-Dihydroxy-2-naphthoate, hypothetical reaction, periplasmatic | 1,4-Dihydroxy-2-naphthoate [periplasm] <=> 1,4-Dihydroxy-2-naphthoate [cytoplasm] | several | - | - | -
Deoxyinosine diffusion extracellular to periplasm | Deoxyinosine [extracellular] <=> Deoxyinosine [periplasm] | several | - | - | -
deoxyinosine transport in via proton symport, periplasmatic | Deoxyinosine [periplasm] + H+ [periplasm] => Deoxyinosine [cytoplasm] + H+ [cytoplasm] | several | - | - | -
Deoxyuridine diffusion extracellular to periplasm | Deoxyuridine [extracellular] <=> Deoxyuridine [periplasm] | several | - | - | -
deoxyuridine transport in via proton symport, periplasmatic | Deoxyuridine [periplasm] + H+ [periplasm] => Deoxyuridine [cytoplasm] + H+ [cytoplasm] | several | - | - | -
Fe2+ diffusion extracellular to periplasm | Fe2+ [extracellular] <=> Fe2+ [periplasm] | several | - | - | -
iron (II) transport via ABC system, periplasmatic | ATP [cytoplasm] + Fe2+ [periplasm] + H2O [cytoplasm] => ADP [cytoplasm] + Fe2+ [cytoplasm] + H+ [cytoplasm] + phosphate [cytoplasm] | several | - | - | -
Fe3+ diffusion extracellular to periplasm | Fe3+ [extracellular] <=> Fe3+ [periplasm] | several | - | - | -
iron (III) transport via ABC system, periplasmatic | ATP [cytoplasm] + Fe3+ [periplasm] + H2O [cytoplasm] => ADP [cytoplasm] + Fe3+ [cytoplasm] + H+ [cytoplasm] + phosphate [cytoplasm] | several | 3.6.3.30 | - | -
Folate diffusion extracellular to periplasm | Folate [extracellular] <=> Folate [periplasm] | several | - | - | -
Folate transport via ECF transporter, periplasmatic | ATP [cytoplasm] + Folate [periplasm] + H2O [cytoplasm] => ADP [cytoplasm] + Folate [cytoplasm] + H+ [cytoplasm] + phosphate [cytoplasm] | several | - | - | -
Formate diffusion extracellular to periplasm | Formate [extracellular] <=> Formate [periplasm] | several | - | - | -
formate transport via diffusion, periplasmatic | Formate [periplasm] <=> Formate [cytoplasm] | several | - | - | -
Fumarate diffusion extracellular to periplasm | Fumarate [extracellular] <=> Fumarate [periplasm] | several | - | - | -
fumarate irreversible transport via symport, periplasmatic | Fumarate [periplasm] + H+ [periplasm] => Fumarate [cytoplasm] + H+ [cytoplasm] | several | - | - | -
glycolaldehyde diffusion extracellular to periplasm | glycolaldehyde [extracellular] <=> glycolaldehyde [periplasm] | several | - | - | -
Glycoaldehydye reversible transport, periplasmatic | glycolaldehyde [periplasm] <=> glycolaldehyde [cytoplasm] | several | - | - | -
D-glucose diffusion extracellular to periplasm | D-glucose [extracellular] <=> D-glucose [periplasm] | several | - | - | -
D-glucose transport via ABC system, periplasmatic | ATP [cytoplasm] + D-glucose [periplasm] + H2O [cytoplasm] => ADP [cytoplasm] + D-glucose [cytoplasm] + H+ [cytoplasm] + phosphate [cytoplasm] | several | 3.6.3.17 | - | -
L-glutamine diffusion extracellular to periplasm | L-glutamine [extracellular] <=> L-glutamine [periplasm] | several | - | - | -
L-glutamine reversible transport via proton symport, periplasmatic | L-glutamine [periplasm] + H+ [periplasm] <=> L-glutamine [cytoplasm] + H+ [cytoplasm] | several | - | - | -
L-glutamate diffusion extracellular to periplasm | L-glutamate [extracellular] <=> L-glutamate [periplasm] | several | - | - | -
L-glutamate transport via proton symport, reversible, periplasmatic | L-glutamate [periplasm] + H+ [periplasm] <=> L-glutamate [cytoplasm] + H+ [cytoplasm] | several | - | - | -
Glycyl-L-asparagine diffusion extracellular to periplasm | Glycyl-L-asparagine [extracellular] <=> Glycyl-L-asparagine [periplasm] | several | - | - | -
Glycyl-L-asparagine transport via ABC system, periplasmatic | ATP [cytoplasm] + Glycyl-L-asparagine [periplasm] + H2O [cytoplasm] => ADP [cytoplasm] + Glycyl-L-asparagine [cytoplasm] + H+ [cytoplasm] + phosphate [cytoplasm] | several | - | - | -
Glycyl-L-aspartate diffusion extracellular to periplasm | Glycyl-L-aspartate [extracellular] <=> Glycyl-L-aspartate [periplasm] | several | - | - | -
Glycyl-L-aspartate transport via ABC system, periplasmatic | ATP [cytoplasm] + Glycyl-L-aspartate [periplasm] + H2O [cytoplasm] => ADP [cytoplasm] + Glycyl-L-aspartate [cytoplasm] + H+ [cytoplasm] + phosphate [cytoplasm] | several | - | - | -
Gly-Cys diffusion extracellular to periplasm | Gly-Cys [extracellular] <=> Gly-Cys [periplasm] | several | - | - | -
Gly-Cys ABC transporter, periplasmatic | ATP [cytoplasm] + Gly-Cys [periplasm] + H2O [cytoplasm] => ADP [cytoplasm] + Gly-Cys [cytoplasm] + H+ [cytoplasm] + phosphate [cytoplasm] | several | - | - | -
Glycerol diffusion extracellular to periplasm | Glycerol [extracellular] <=> Glycerol [periplasm] | several | - | - | -
Glycerol Transport via Channel, periplasmatic | Glycerol [cytoplasm] <=> Glycerol [periplasm] | several | - | - | -
Glycyl-L-glutamine diffusion extracellular to periplasm | Glycyl-L-glutamine [extracellular] <=> Glycyl-L-glutamine [periplasm] | several | - | - | -
Glycyl-L-glutamine transport via ABC system, periplasmatic | ATP [cytoplasm] + Glycyl-L-glutamine [periplasm] + H2O [cytoplasm] => ADP [cytoplasm] + Glycyl-L-glutamine [cytoplasm] + H+ [cytoplasm] + phosphate [cytoplasm] | several | - | - | -
Glycyl-L-glutamate diffusion extracellular to periplasm | Glycyl-L-glutamate [extracellular] <=> Glycyl-L-glutamate [periplasm] | several | - | - | -
Glycyl-L-glutamate transport via ABC system, periplasmatic | ATP [cytoplasm] + Glycyl-L-glutamate [periplasm] + H2O [cytoplasm] => ADP [cytoplasm] + Glycyl-L-glutamate [cytoplasm] + H+ [cytoplasm] + phosphate [cytoplasm] | several | - | - | -
Glycylleucine diffusion extracellular to periplasm | Glycylleucine [extracellular] <=> Glycylleucine [periplasm] | several | - | - | -